A KEGG organism pathway
Organism: Polynucleobacter duraquae (Prokaryotes > Bacteria > Betaproteobacteria > Polynucleobacter)
Genes are placed on KEGG's reference pathway by orthology. The organism may not use every step.

## Reaction sequence 1 (genes listed for only part of it)
1. GTP => 2,5-Diamino-6-(5-phospho-D-ribosylamino)pyrimidin-4(3H)-one. GTP + 4 H2O <=> Formate + 2,5-Diamino-6-(5-phospho-D-ribosylamino)pyrimidin-4(3H)-one + 2 Orthophosphate (R00425, EC 3.5.4.25). Catalysed by 3,4-dihydroxy 2-butanone 4-phosphate synthase / GTP cyclohydrolase II: CL55_00002760.
2. 2,5-Diamino-6-(5-phospho-D-ribosylamino)pyrimidin-4(3H)-one => 5-Amino-6-(5'-phosphoribosylamino)uracil. 2,5-Diamino-6-(5-phospho-D-ribosylamino)pyrimidin-4(3H)-one + H2O <=> 5-Amino-6-(5'-phosphoribosylamino)uracil + Ammonia (R03459, EC 3.5.4.26). Catalysed by diaminohydroxyphosphoribosylaminopyrimidine deaminase / 5-amino-6-(5-phosphoribosylamino)uracil reductase: CL55_00002800.
3. 5-Amino-6-(5'-phosphoribosylamino)uracil => 5-Amino-6-(5'-phospho-D-ribitylamino)uracil. 5-Amino-6-(5'-phospho-D-ribitylamino)uracil + NADP+ <=> 5-Amino-6-(5'-phosphoribosylamino)uracil + NADPH + H+ (R03458, EC 1.1.1.193). Catalysed by diaminohydroxyphosphoribosylaminopyrimidine deaminase / 5-amino-6-(5-phosphoribosylamino)uracil reductase: CL55_00002800.
4. 5-Amino-6-(5'-phospho-D-ribitylamino)uracil => 5-Amino-6-(1-D-ribitylamino)uracil. Reaction R07280. No gene is listed for this step.
5. New starting compound: D-Ribulose 5-phosphate => L-3,4-Dihydroxybutan-2-one 4-phosphate. D-Ribulose 5-phosphate <=> L-3,4-Dihydroxybutan-2-one 4-phosphate + Formate (R07281, EC 4.1.99.12). Catalysed by 3,4-dihydroxy 2-butanone 4-phosphate synthase / GTP cyclohydrolase II: CL55_00002760.
6. 5-Amino-6-(1-D-ribitylamino)uracil + L-3,4-Dihydroxybutan-2-one 4-phosphate => 6,7-Dimethyl-8-(D-ribityl)lumazine. 5-Amino-6-(1-D-ribitylamino)uracil + L-3,4-Dihydroxybutan-2-one 4-phosphate <=> 6,7-Dimethyl-8-(D-ribityl)lumazine + 2 H2O + Orthophosphate (R04457, EC 2.5.1.78). Catalysed by 6,7-dimethyl-8-ribityllumazine synthase: CL55_00002750.
7. 6,7-Dimethyl-8-(D-ribityl)lumazine => Riboflavin. 2 6,7-Dimethyl-8-(D-ribityl)lumazine <=> Riboflavin + 5-Amino-6-(1-D-ribitylamino)uracil (R00066, EC 2.5.1.9). Catalysed by riboflavin synthase: CL55_00002810.
8. Riboflavin => FMN. ATP + Riboflavin <=> ADP + FMN (R00549, EC 2.7.1.26). Catalysed by riboflavin kinase / FMN adenylyltransferase: CL55_00017290.
9. FMN => FAD. ATP + FMN <=> Diphosphate + FAD (R00161, EC 2.7.7.2). Catalysed by riboflavin kinase / FMN adenylyltransferase: CL55_00017290.

## Further reactions
  Dimethylallyl diphosphate => Dimethylallyl phosphate. Dimethylallyl diphosphate + H2O <=> Dimethylallyl phosphate + Orthophosphate (R12896, EC 3.6.1.-). Catalysed by ADP-ribose diphosphatase: CL55_00007690.

Name of this pathway: Riboflavin metabolism - Polynucleobacter duraquae
KEGG pathway pdq00740
Class: Metabolism > Metabolism of cofactors and vitamins
